Murein Recycling in Anabaena cylindrica PCC 7122
Subsystem of EMBL GEMs Anabaena cylindrica PCC 7122, a genome-scale metabolic model of Anabaena cylindrica PCC 7122. It holds 28 reactions and 18 genes.
The model file names no subsystems; reactions are grouped by the subsystem or pathway that their identifiers have in BiGG, VMH, KEGG or MetaCyc, so a group may be only a fragment of its pathway.

1. D-alanine-D-alanine dipeptidase, EC 3.4.13.22
   D-Alanyl-D-alanine + H2O → 2 D-Alanine  (cytosol)
   Genes: WP_015212680.1

2. Murein D,D-endopeptidase (murein5px4p) (periplasm)
   H2O + Two disacharide linked murein units, pentapeptide crosslinked tetrapeptide (A2pm->D-ala) (middle of chain) → Two linked disacharide pentapeptide and tetrapeptide murein units (uncrosslinked, middle of chain)  (periplasm)
   Genes: WP_015217116.1 or WP_042466008.1

3. Murein D,D-endopeptidase (murein4px4px4p) (periplasm)
   H2O + Three disacharide linked murein units (tetrapeptide crosslinked tetrapeptide (A2pm->D-ala) & tetrapeptide corsslinked tetrapeptide (A2pm->D-ala)) (middle of chain) → Three disacharide linked murein units (tetrapeptide crosslinked tetrapeptide (A2pm->D-ala), one uncrosslinked tetrapaptide) (middle of chain)  (periplasm)
   Genes: WP_015217116.1 or WP_042466008.1

4. Murein lytic transglycosylase (murein4px4p4p) (periplasm)
   Three disacharide linked murein units (tetrapeptide crosslinked tetrapeptide (A2pm->D-ala), one uncrosslinked tetrapaptide) (middle of chain) → N-Acetyl-D-glucosamine(anhydrous)N-Acetylmuramyl-tetrapeptide + Two disacharide linked murein units, tetrapeptide corsslinked tetrapeptide (A2pm->D-ala) (middle of chain)  (periplasm)
   Genes: WP_042464802.1 or WP_042464889.1

5. N-Acetyl-D-glucosamine(anhydrous)N-Acetylmuramyl-tetrapeptide amidase (periplasm)
   N-Acetyl-D-glucosamine(anhydrous)N-Acetylmuramyl-tetrapeptide + H2O → L-alanine-D-glutamate-meso-2,6-diaminoheptanedioate-D-alanine + N-Acetyl-D-glucosamine(anhydrous)N-Acetylmuramic acid  (periplasm)
   Genes: WP_015216673.1

6. Tetrapeptide (LalaDgluMdapDala) transport via ABC system (periplasm)
   ATP [cytosol] + H2O [cytosol] + L-alanine-D-glutamate-meso-2,6-diaminoheptanedioate-D-alanine [periplasm] → L-alanine-D-glutamate-meso-2,6-diaminoheptanedioate-D-alanine [cytosol] + ADP [cytosol] + H+ [cytosol] + Phosphate [cytosol]

7. Tetrapeptide L,D-carboxypeptidase
   L-alanine-D-glutamate-meso-2,6-diaminoheptanedioate-D-alanine + H2O → L-alanine-D-glutamate-meso-2,6-diaminoheptanedioate + D-Alanine  (cytosol)
   Genes: WP_015213864.1 or WP_015217105.1

8. UDP-N-acetylmuramate:L-alanyl-gamma-D-glutamyl-meso-diaminopimelate ligase
   L-alanine-D-glutamate-meso-2,6-diaminoheptanedioate + ATP + UDP-N-acetylmuramate → ADP + H+ + Phosphate + UDP-N-acetylmuramoyl-L-alanyl-D-gamma-glutamyl-meso-2,6-diaminopimelate  (cytosol)

9. GlcNAc-anhMurNAc transport in via proton symport (periplasm)
   N-Acetyl-D-glucosamine(anhydrous)N-Acetylmuramic acid [periplasm] + H+ [periplasm] → N-Acetyl-D-glucosamine(anhydrous)N-Acetylmuramic acid [cytosol] + H+ [cytosol]
   Genes: WP_015216821.1

10. N-Acetyl-D-glucosamine(anhydrous)N-Acetylmuramyl beta -1,4-N-acetylglucosaminidase
   N-Acetyl-D-glucosamine(anhydrous)N-Acetylmuramic acid + H2O → N-Acetyl-D-glucosamine + 1,6-anhydrous-N-Acetylmuramate  (cytosol)
   Genes: WP_015215300.1 or WP_015215872.1

11. N-acetylglucosamine kinase, EC 2.7.1.59
   N-Acetyl-D-glucosamine + ATP → N-Acetyl-D-glucosamine 6-phosphate + ADP + H+  (cytosol)

12. 1,6-anhydrous-N-Acetylmuramate kinase
   1,6-anhydrous-N-Acetylmuramate + ATP + H2O → N-acetylmuramate 6-phosphate + ADP + H+  (cytosol)
   Genes: WP_015212685.1

13. GlcNAc-anhMurNAc tetrapeptide transport in via proton symport (periplasm)
   N-Acetyl-D-glucosamine(anhydrous)N-Acetylmuramyl-tetrapeptide [periplasm] + H+ [periplasm] → N-Acetyl-D-glucosamine(anhydrous)N-Acetylmuramyl-tetrapeptide [cytosol] + H+ [cytosol]
   Genes: WP_015216821.1

14. N-Acetyl-D-glucosamine(anhydrous)N-Acetylmuramyl-tetrapeptide amidase
   N-Acetyl-D-glucosamine(anhydrous)N-Acetylmuramyl-tetrapeptide + H2O → L-alanine-D-glutamate-meso-2,6-diaminoheptanedioate-D-alanine + N-Acetyl-D-glucosamine(anhydrous)N-Acetylmuramic acid  (cytosol)
   Genes: WP_015216673.1

15. N-Acetyl-D-glucosamine(anhydrous)N-Acetylmuramyl-tetrapeptide L,D-carboxypeptidase
   N-Acetyl-D-glucosamine(anhydrous)N-Acetylmuramyl-tetrapeptide + H2O → D-Alanine + N-Acetyl-D-glucosamine(anhydrous)N-Acetylmuramyl-tripeptide  (cytosol)
   Genes: WP_015213864.1 or WP_015217105.1

16. N-Acetyl-D-glucosamine(anhydrous)N-Acetylmuramyl-tripeptide amidase
   N-Acetyl-D-glucosamine(anhydrous)N-Acetylmuramyl-tripeptide + H2O → L-alanine-D-glutamate-meso-2,6-diaminoheptanedioate + N-Acetyl-D-glucosamine(anhydrous)N-Acetylmuramic acid  (cytosol)
   Genes: WP_015216673.1

17. N-Acetyl-D-glucosamine(anhydrous)N-Acetylmuramyl-tripeptide beta -1,4-N-acetylglucosaminidase
   N-Acetyl-D-glucosamine(anhydrous)N-Acetylmuramyl-tripeptide + H2O → N-Acetyl-D-glucosamine + 1,6-anhydrous-N-Acetylmuramyl-tripeptide  (cytosol)
   Genes: WP_015215300.1 or WP_015215872.1

18. Anhydrous-N-Acetylmuramyl-tripeptide amidase
   1,6-anhydrous-N-Acetylmuramyl-tripeptide + H2O → L-alanine-D-glutamate-meso-2,6-diaminoheptanedioate + 1,6-anhydrous-N-Acetylmuramate  (cytosol)
   Genes: WP_015216673.1

19. N-Acetyl-D-glucosamine(anhydrous)N-Acetylmuramyl-tetrapeptide beta -1,4-N-acetylglucosaminidase
   N-Acetyl-D-glucosamine(anhydrous)N-Acetylmuramyl-tetrapeptide + H2O → N-Acetyl-D-glucosamine + 1,6-anhydrous-N-Acetylmuramyl-tetrapeptide  (cytosol)
   Genes: WP_015215300.1 or WP_015215872.1

20. Anhydrous-N-Acetylmuramyl-tetrapeptide amidase
   1,6-anhydrous-N-Acetylmuramyl-tetrapeptide + H2O → L-alanine-D-glutamate-meso-2,6-diaminoheptanedioate-D-alanine + 1,6-anhydrous-N-Acetylmuramate  (cytosol)
   Genes: WP_015216673.1

21. Anhydrous-N-Acetylmuramyl-tetrapeptide L,D-carboxypeptidase
   1,6-anhydrous-N-Acetylmuramyl-tetrapeptide + H2O → D-Alanine + 1,6-anhydrous-N-Acetylmuramyl-tripeptide  (cytosol)
   Genes: WP_015213864.1 or WP_015217105.1

22. Murein D,D-endopeptidase (murein4px4p) (periplasm)
   H2O + Two disacharide linked murein units, tetrapeptide corsslinked tetrapeptide (A2pm->D-ala) (middle of chain) → Two linked disacharide tetrapeptide murein units (uncrosslinked, middle of chain)  (periplasm)
   Genes: WP_015217116.1 or WP_042466008.1

23. Murein lytic transglycosylase (murein4p4p) (periplasm)
   Two linked disacharide tetrapeptide murein units (uncrosslinked, middle of chain) → 2 N-Acetyl-D-glucosamine(anhydrous)N-Acetylmuramyl-tetrapeptide  (periplasm)
   Genes: WP_042464802.1 or WP_042464889.1

24. Murein L,D-endopeptidase (murein3px3p) (periplasm)
   H2O + Two disacharide linked murein units, tripeptide crosslinked tripeptide (A2pm->A2pm) (middle of chain) → Two linked disacharide tripeptide murein units (uncrosslinked, middle of chain)  (periplasm)
   Genes: WP_015212409.1 or WP_015212410.1 or WP_015213951.1 or WP_015214132.1 or WP_015214822.1 or WP_015216880.1

25. Murein lytic transglycosylase (murein3p3p) (periplasm)
   Two linked disacharide tripeptide murein units (uncrosslinked, middle of chain) → 2 N-Acetyl-D-glucosamine(anhydrous)N-Acetylmuramyl-tripeptide  (periplasm)
   Genes: WP_042464802.1 or WP_042464889.1

26. GlcNAc-anhMurNAc tripeptide transport in via proton symport (periplasm)
   N-Acetyl-D-glucosamine(anhydrous)N-Acetylmuramyl-tripeptide [periplasm] + H+ [periplasm] → N-Acetyl-D-glucosamine(anhydrous)N-Acetylmuramyl-tripeptide [cytosol] + H+ [cytosol]
   Genes: WP_015216821.1

27. Murein L,D-endopeptidase (murein5px3p) (periplasm)
   H2O + Two disacharide linked murein units, pentapeptide corsslinked tripeptide (A2pm->A2pm) (middle of chain) → Two linked disacharide pentapeptide and tripeptide murein units (uncrosslinked, middle of chain)  (periplasm)
   Genes: WP_015212409.1 or WP_015212410.1 or WP_015213951.1 or WP_015214132.1 or WP_015214822.1 or WP_015216880.1

28. Murein lytic transglycosylase (murein4p3p) (periplasm)
   Two linked disacharide tetrapeptide and tripeptide murein units (uncrosslinked, middle of chain) → N-Acetyl-D-glucosamine(anhydrous)N-Acetylmuramyl-tripeptide + N-Acetyl-D-glucosamine(anhydrous)N-Acetylmuramyl-tetrapeptide  (periplasm)
   Genes: WP_042464802.1 or WP_042464889.1

Genes: WP_015213864.1, WP_015217105.1, WP_015216673.1, WP_015215300.1, WP_015215872.1, WP_015216821.1, WP_015212680.1, WP_015212685.1, WP_015217116.1, WP_042466008.1, WP_015212409.1, WP_015212410.1, WP_015213951.1, WP_015214132.1, WP_015214822.1, WP_015216880.1, WP_042464802.1, WP_042464889.1